Iron-sulfur cluster biosynthesis in Aquirhabdus parva

Class: Cofactor biosynthesis. Proteins placed by automatic annotation (unreviewed entries).

Member: cysteine desulfurase (EC 2.8.1.7). Genes: iscS (HYN46_06730, A0A345P5I8)
  (sulfur carrier)-H + L-cysteine = (sulfur carrier)-SH + L-alanine [RHEA:43892]
